# ErbB signaling pathway - Puma concolor (puma)
KEGG pathway pcoo04012
Organism: Puma concolor (puma) (Eukaryotes > Animals > Mammals > Carnivora)
Derived from the reference map by orthology, which does not show that the pathway is active here.
Class: Environmental Information Processing > Signal transduction

The ErbB family of receptor tyrosine kinases (RTKs) couples binding of extracellular growth factor ligands to intracellular signaling pathways regulating diverse biologic responses, including proliferation, differentiation, cell motility, and survival. Ligand binding to the four closely related members of this RTK family -epidermal growth factor receptor (EGFR, also known as ErbB-1 or HER1), ErbB-2 (HER2), ErbB-3 (HER3), and ErbB-4 (HER4)-induces the formation of receptor homo- and heterodimers and the activation of the intrinsic kinase domain, resulting in phosphorylation on specific tyrosine residues (pY) within the cytoplasmic tail. Signaling effectors containing binding pockets for pY-containing peptides are recruited to activated receptors and induce the various signaling pathways. The Shc- and/or Grb2-activated mitogen-activated protein kinase (MAPK) pathway is a common target downstream of all ErbB receptors. Similarly, the phosphatidylinositol-3-kinase (PI-3K) pathway is directly or indirectly activated by most ErbBs. Several cytoplasmic docking proteins appear to be recruited by specific ErbB receptors and less exploited by others. These include the adaptors Crk, Nck, the phospholipase C gamma (PLCgamma), the intracellular tyrosine kinase Src, or the Cbl E3 ubiquitin protein ligase.

Interactions and regulation (reference wiring, genes placed by orthology)
- Key: -> activation, -| inhibition, => induced expression, =| repressed expression, --- binding, -+- dissociation, ..> indirect effect, -/- lost interaction, ... state change.
- EGF -> EGFR
- EGFR -> PLCG1/PLCG2; 112853998 [STAT5A]; CRK/CRKL; SHC1 group (SHC1, SHC2, SHC3, SHC4) (phosphorylation)
- EGFR -> SRC; GRB2
- PLCG1/PLCG2 is linked to CAMK2G group (CAMK2G, CAMK2D, CAMK2B, CAMK2A) via D-myo-Inositol 1,4,5-trisphosphate
- PLCG1/PLCG2 is linked to PRKCA/PRKCB/PRKCG via Diacylglycerol
- SRC -> PTK2 (phosphorylation)
- CRK/CRKL -> ABL1/ABL2
- SHC1 group -> GRB2
- GRB2 -> SOS2/SOS1
- SOS2/SOS1 -> KRAS/NRAS
- KRAS/NRAS -> BRAF/RAF1/ARAF
- BRAF/RAF1/ARAF -> MAP2K1/MAP2K2 (phosphorylation)
- MAP2K1/MAP2K2 -> MAPK3/MAPK1 (phosphorylation)
- MAPK3/MAPK1 -> MYC; ELK1 (phosphorylation)
- GRB2 -> GAB1
- GAB1 -> PIK3CD group (PIK3CD, PIK3CB, PIK3CA, PIK3R1, PIK3R3)
- PIK3CD group is linked to AKT2/AKT3 via Phosphatidylinositol-3,4,5-trisphosphate
- AKT2/AKT3 -> MTOR (phosphorylation)
- AKT2/AKT3 -| BAD; GSK3B; CDKN1B; CDKN1A (phosphorylation)
- MTOR -> RPS6KB1 (phosphorylation)
- EGFR -> PLCG1/PLCG2; CBLB; 112853998 [STAT5A]; CRK/CRKL (phosphorylation)
- EGFR -> SRC; GRB2
- EGFR ..> NCK1
- NCK1 -> PAK1 group (PAK1, PAK2, PAK3, PAK5, PAK6)
- PAK1 group ..> MAP2K4
- MAP2K4 -> MAPK8/MAPK10/MAPK9 (phosphorylation)
- MAPK8/MAPK10/MAPK9 -> JUN; ELK1 (phosphorylation)
- TGFA -> EGFR
- AREG -> EGFR
- BTC -> EGFR; ERBB4
- ERBB4 -> SHC1 group (phosphorylation)
- ERBB4 -> GRB2; PIK3CD group
- ERBB4 -> 112853998 [STAT5A] (phosphorylation)
- HBEGF -> EGFR; ERBB4
- EREG -> EGFR; ERBB4
- ERBB2 -> SHC1 group (phosphorylation)
- ERBB2 -> GRB2
- NRG1 -> ERBB3; ERBB4
- ERBB3 -> PIK3CD group
- NRG2 -> ERBB3; ERBB4
- the complex of ERBB3 + ERBB2 -> SHC1 group (phosphorylation)
- the complex of ERBB3 + ERBB2 -> GRB2
- NRG3 -> ERBB4
- NRG4 -> ERBB4
- the complex of ERBB4 + ERBB2 -> SHC1 group (phosphorylation)
- the complex of ERBB4 + ERBB2 -> GRB2; PIK3CD group

Genes
- PIK3CD (112848856): phosphatidylinositol 4,5-bisphosphate 3-kinase catalytic subunit delta isoform [K00922; EC 2.7.1.153]
- PIK3CB (112849397): phosphatidylinositol 4,5-bisphosphate 3-kinase catalytic subunit beta isoform [K00922; EC 2.7.1.153]
- PIK3CA (112849524): phosphatidylinositol 4,5-bisphosphate 3-kinase catalytic subunit alpha isoform [K00922; EC 2.7.1.153]
- PLCG1 (112869500): 1-phosphatidylinositol 4,5-bisphosphate phosphodiesterase gamma-1 [K01116; EC 3.1.4.11]
- BAD (112852108): bcl2-associated agonist of cell death [K02158]
- PIK3R1 (112861619): phosphatidylinositol 3-kinase regulatory subunit alpha isoform X1 [K02649]
- PIK3R3 (112868847): phosphoinositide-3-kinase regulatory subunit alpha/beta/delta [K02649]
- PRKCA (112864470): LOW QUALITY PROTEIN: protein kinase C alpha type [K02677; EC 2.7.11.13]
- GSK3B (112850475): glycogen synthase kinase-3 beta isoform X1 [K03083; EC 2.7.11.26]
- SOS2 (112855446): son of sevenless homolog 2 [K03099]
- SOS1 (112864130): son of sevenless homolog 1 [K03099]
- EGF (112858016): pro-epidermal growth factor isoform X1 [K04357]
- EGFR (112860068): epidermal growth factor receptor [K04361; EC 2.7.10.1]
- GRB2 (112864567): growth factor receptor-bound protein 2 isoform X1 [K04364]
- BRAF (112866443): serine/threonine-protein kinase B-raf [K04365; EC 2.7.11.1]
- RAF1 (112859466): RAF proto-oncogene serine/threonine-protein kinase isoform X1 [K04366; EC 2.7.11.1]
- MAP2K1 (112855545): dual specificity mitogen-activated protein kinase kinase 1 [K04368; EC 2.7.12.2]
- MAP2K2 (112852828): dual specificity mitogen-activated protein kinase kinase 2 [K04369; EC 2.7.12.2]
- MAPK3 (112856394): mitogen-activated protein kinase 3 [K04371; EC 2.7.11.24]
- MAPK1 (112870302): mitogen-activated protein kinase 1 [K04371; EC 2.7.11.24]
- ELK1 (112870581): ETS domain-containing protein Elk-1 [K04375]
- MYC (112859511): myc proto-oncogene protein [K04377]
- PAK1 (112865943): serine/threonine-protein kinase PAK 1 [K04409; EC 2.7.11.1]
- PAK2 (112850498): serine/threonine-protein kinase PAK 2 [K04410; EC 2.7.11.1]
- MAP2K4 (112857039): dual specificity mitogen-activated protein kinase kinase 4 [K04430; EC 2.7.12.2]
- CRK (112854202): adapter molecule crk isoform X1 [K04438]
- CRKL (112870314): crk-like protein [K04438]
- MAPK8 (112854846): mitogen-activated protein kinase 8 isoform X1 [K04440; EC 2.7.11.24]
- MAPK10 (112859092): mitogen-activated protein kinase 10 isoform X1 [K04440; EC 2.7.11.24]
- MAPK9 (112861322): mitogen-activated protein kinase 9 isoform X1 [K04440; EC 2.7.11.24]
- JUN (112872218): transcription factor AP-1 [K04448]
- AKT2 (112851313): RAC-beta serine/threonine-protein kinase [K04456; EC 2.7.11.1]
- AKT3 (112863208): RAC-gamma serine/threonine-protein kinase [K04456; EC 2.7.11.1]
- CAMK2G (112854376): calcium/calmodulin-dependent protein kinase type II subunit gamma [K04515; EC 2.7.11.17]
- CAMK2D (112858645): calcium/calmodulin-dependent protein kinase type II subunit delta isoform X1 [K04515; EC 2.7.11.17]
- CAMK2B (112859917): calcium/calmodulin-dependent protein kinase type II subunit beta [K04515; EC 2.7.11.17]
- CAMK2A (112860328): calcium/calmodulin-dependent protein kinase type II subunit alpha isoform X1 [K04515; EC 2.7.11.17]
- RPS6KB1 (112852203): ribosomal protein S6 kinase beta-1 isoform X1 [K04688; EC 2.7.11.1]
- ERBB2 (112854095): receptor tyrosine-protein kinase erbB-2 [K05083; EC 2.7.10.1]
- ERBB3 (112863755): receptor tyrosine-protein kinase erbB-3 [K05084; EC 2.7.10.1]
- ERBB4 (112866849): receptor tyrosine-protein kinase erbB-4 [K05085; EC 2.7.10.1]
- NRG1 (112869874): pro-neuregulin-1, membrane-bound isoform isoform X1 [K05455]
- NRG2 (112860903): LOW QUALITY PROTEIN: pro-neuregulin-2, membrane-bound isoform [K05456]
- NRG3 (112854369): pro-neuregulin-3, membrane-bound isoform [K05457]
- NRG4 (112855508): pro-neuregulin-4, membrane-bound isoform [K05458]
- SRC (112869273): proto-oncogene tyrosine-protein kinase Src [K05704; EC 2.7.10.2]
- PTK2 (112859711): focal adhesion kinase 1-like [K05725; EC 2.7.10.2]
- PAK3 (112871314): serine/threonine-protein kinase PAK 3 isoform X1 [K05733; EC 2.7.11.1]
- PAK6 (112855361): serine/threonine-protein kinase PAK 6 isoform X1 [K05735; EC 2.7.11.1]
- PAK5 (112868968): serine/threonine-protein kinase PAK 5 [K05736; EC 2.7.11.1]
- PLCG2 (112857487): 1-phosphatidylinositol 4,5-bisphosphate phosphodiesterase gamma-2 [K05859; EC 3.1.4.11]
- SHC1 (112851716): SHC-transforming protein 1 [K06279]
- ABL1 (112871107): tyrosine-protein kinase ABL1 [K06619; EC 2.7.10.2]
- CDKN1B (112867392): cyclin-dependent kinase inhibitor 1B [K06624]
- CDKN1A (112862831): cyclin-dependent kinase inhibitor 1 [K06625]
- MTOR (112848905): serine/threonine-protein kinase mTOR [K07203; EC 2.7.11.1]
- NCK1 (112850177): NCK adaptor protein 1 [K07365]
- KRAS (112868012): GTPase KRas isoform X1 [K07827]
- NRAS (112848478): GTPase NRas [K07828]
- HBEGF (112860906): proheparin-binding EGF-like growth factor [K08523]
- TGFA (112869672): protransforming growth factor alpha [K08774]
- ARAF (112870575): serine/threonine-protein kinase A-Raf [K08845; EC 2.7.11.1]
- ABL2 (112857653): tyrosine-protein kinase ABL2 isoform X1 [K08887; EC 2.7.10.2]
- GAB1 (112858472): GRB2-associated-binding protein 1 [K09593]
- AREG (112859021): amphiregulin [K09782]
- BTC (112858738): probetacellulin [K09783]
- EREG (112858736): proepiregulin [K09784]
- 112853998: signal transducer and activator of transcription 5A [K11223]
- SHC2 (112852752): SHC-transforming protein 2 [K17447]
- SHC3 (112868533): SHC-transforming protein 3 [K17448]
- SHC4 (112856265): SHC-transforming protein 4 [K17449]
- PRKCB (112853117): protein kinase C beta type [K19662; EC 2.7.11.13]
- PRKCG (112850908): protein kinase C gamma type [K19663; EC 2.7.11.13]
- CBLB (112850503): E3 ubiquitin-protein ligase CBL-B [K22517; EC 2.3.2.27]
